EMBL GEMs Mycobacterium marinum E11: Threonine and Lysine Metabolism
Organism: Mycobacterium marinum E11
12 reactions and 15 genes.
The model file names no subsystems; reactions are grouped by the subsystem or pathway that their identifiers have in BiGG, VMH, KEGG or MetaCyc, so a group may be only a fragment of its pathway.

reaction | equation | compartment | EC | gene rule | PMID
Aspartate kinase | L-Aspartate + ATP <=> 4-Phospho-L-aspartate + ADP | cytosol | 2.7.2.4 | MMARE11_RS25015 [WP_020730948_1] | -
Aspartate-semialdehyde dehydrogenase | L-Aspartate 4-semialdehyde + NADP+ + Phosphate <=> 4-Phospho-L-aspartate + H+ + NADPH | cytosol | 1.2.1.11 | MMARE11_RS25010 [WP_020730947_1] | -
Homoserine dehydrogenase (NADPH) | L-Homoserine + NADP+ <=> L-Aspartate 4-semialdehyde + H+ + NADPH | cytosol | 1.1.1.3 | MMARE11_RS19410 [WP_020730035_1] | -
Dihydrodipicolinate synthase | L-Aspartate 4-semialdehyde + Pyruvate => 2,3-Dihydrodipicolinate + H+ + 2 H2O | cytosol | - | dapA [WP_020728372_1] or MMARE11_RS10240 [WP_038579424_1] | -
Dihydrodipicolinate reductase (NADPH) | 2,3-Dihydrodipicolinate + H+ + NADPH => NADP+ + 2,3,4,5-Tetrahydrodipicolinate | cytosol | 1.3.1.26 | MMARE11_RS09150 [WP_020728354_1] or dapB [WP_020728356_1] | -
Tetrahydrodipicolinate succinylase | H2O + Succinyl-CoA + 2,3,4,5-Tetrahydrodipicolinate => CoA + N-Succinyl-2-L-amino-6-oxoheptanedioate | cytosol | 2.3.1.117 | dapD [WP_020729924_1] | -
Succinyldiaminopimelate transaminase | 2-Oxoglutarate + N-Succinyl-LL-2,6-diaminoheptanedioate <=> L-Glutamate + N-Succinyl-2-L-amino-6-oxoheptanedioate | cytosol | 2.6.1.17 | dapC [WP_012395843_1] or MMARE11_RS22320 [WP_038580795_1] | -
Homoserine kinase | ATP + L-Homoserine => ADP + H+ + O-Phospho-L-homoserine | cytosol | 2.7.1.39 | thrB [WP_020730036_1] | -
Threonine synthase | H2O + O-Phospho-L-homoserine => Phosphate + L-Threonine | cytosol | 4.2.3.1 | thrC [WP_012395683_1] | -
Succinyl-diaminopimelate desuccinylase | H2O + N-Succinyl-LL-2,6-diaminoheptanedioate => LL-2,6-Diaminoheptanedioate + Succinate | cytosol | 3.5.1.18 | dapE [WP_020729925_1] | -
Diaminopimelate epimerase | LL-2,6-Diaminoheptanedioate <=> Meso-2,6-Diaminoheptanedioate | cytosol | 5.1.1.7 | dapF [WP_020728388_1] | -
Diaminopimelate decarboxylase | Meso-2,6-Diaminoheptanedioate + H+ => CO2 + L-Lysine | cytosol | 4.1.1.20 | WP_038580371.1 | -

Genes: MMARE11_RS25010, MMARE11_RS25015, WP_038580371.1, dapF, MMARE11_RS09150, dapB, dapA, MMARE11_RS10240, MMARE11_RS19410, thrB, dapE, dapC, MMARE11_RS22320, dapD, thrC